# Pantothenate and CoA biosynthesis - Kwoniella mangroviensis
KEGG pathway kmg00770
Organism: Kwoniella mangroviensis (Eukaryotes > Fungi > Basidiomycetes > Tremellomycetes)
Derived from the reference map by orthology, which does not show that the pathway is active here.
Class: Metabolism > Metabolism of cofactors and vitamins

Coenzyme A biosynthesis, pantothenate => CoA (module M00120, partly present):
(1) Pantothenate => D-4'-Phosphopantothenate. ATP + Pantothenate <=> ADP + D-4'-Phosphopantothenate (R03018, EC 2.7.1.33). Catalysed by type II pantothenate kinase: I203_106488 (30166829).
(2) D-4'-Phosphopantothenate => (R)-4'-Phosphopantothenoyl-L-cysteine. ATP + D-4'-Phosphopantothenate + L-Cysteine <=> AMP + Diphosphate + (R)-4'-Phosphopantothenoyl-L-cysteine (R04230, EC 6.3.2.51). Catalysed by phosphopantothenate---cysteine ligase (ATP): I203_104482 (30160388).
(3) (R)-4'-Phosphopantothenoyl-L-cysteine => Pantetheine 4'-phosphate. (R)-4'-Phosphopantothenoyl-L-cysteine <=> Pantetheine 4'-phosphate + CO2 (R03269, EC 4.1.1.36). Catalysed by phosphopantothenoylcysteine decarboxylase: I203_104084 (30166203).
(4) Pantetheine 4'-phosphate <=> Dephospho-CoA. Reaction R03035. No gene is listed for this step.
(5) Dephospho-CoA => CoA. ATP + Dephospho-CoA <=> ADP + CoA (R00130, EC 2.7.1.24). Catalysed by dephospho-CoA kinase: I203_106364 (30167454).

Pantothenate biosynthesis, valine/L-aspartate => pantothenate (module M00119, partly present):
(1) L-Valine <=> 3-Methyl-2-oxobutanoic acid. L-Valine + 2-Oxoglutarate <=> 3-Methyl-2-oxobutanoic acid + L-Glutamate (R01214, EC 2.6.1.42). Catalysed by branched-chain amino acid aminotransferase: I203_105403 (30161032), I203_101707 (30167086).
(2) 3-Methyl-2-oxobutanoic acid => 2-Dehydropantoate. Reaction R01226. No gene is listed for this step.
(3) 2-Dehydropantoate <=> (R)-Pantoate. (R)-Pantoate + NADP+ <=> 2-Dehydropantoate + NADPH + H+ (R02472, EC 1.1.1.169). Catalysed by 2-dehydropantoate 2-reductase: I203_105132 (30160769), I203_100977 (30162430).
(4) New starting compound: L-Aspartate => beta-Alanine. Reaction R00489. No gene is listed for this step.
(5) (R)-Pantoate + beta-Alanine => Pantothenate. ATP + (R)-Pantoate + beta-Alanine <=> AMP + Diphosphate + Pantothenate (R02473, EC 6.3.2.1). Catalysed by pantoate--beta-alanine ligase: I203_107568 (30162131).

Further reactions:
* 3-Aminopropanal => beta-Alanine. 3-Aminopropanal + NAD+ + H2O <=> beta-Alanine + NADH + H+ (R00904, EC 1.2.1.3). Catalysed by aldehyde dehydrogenase (NAD+): I203_104745 (30160124), I203_105351 (30160981), I203_100418 (30165525), I203_105095 (30168235).
* CoA + Apo-[acyl-carrier protein] => Acyl-carrier protein + Adenosine 3',5'-bisphosphate. CoA + Apo-[acyl-carrier protein] <=> Adenosine 3',5'-bisphosphate + Acyl-carrier protein (R01625, EC 2.7.8.7, 2.7.8.-). Catalysed by holo-[acyl-carrier protein] synthase: I203_103585 (30164130); 4'-phosphopantetheinyl transferase: I203_102872 (30163659).
* Pyruvate => (S)-2-Acetolactate. (S)-2-Acetolactate + CO2 <=> 2 Pyruvate (R00226, EC 2.2.1.6). Catalysed by acetolactate synthase I/II/III large subunit: I203_104201 (30160664); acetolactate synthase I/III small subunit: I203_102018 (30163027).
* (S)-2-Acetolactate => (R)-2,3-Dihydroxy-3-methylbutanoate. (R)-2,3-Dihydroxy-3-methylbutanoate + NADP+ <=> (S)-2-Acetolactate + NADPH + H+ (R04439, EC 1.1.1.86). Catalysed by ketol-acid reductoisomerase: I203_105154 (30160788).
* 5,6-Dihydrouracil => 3-Ureidopropionate. 5,6-Dihydrouracil + H2O <=> 3-Ureidopropionate (R02269, EC 3.5.2.2). Catalysed by dihydropyrimidinase: I203_104437 (30160430).
* Pantetheine => Pantetheine 4'-phosphate. ATP + Pantetheine <=> ADP + Pantetheine 4'-phosphate (R02971, EC 2.7.1.33). Catalysed by type II pantothenate kinase: I203_106488.
* N-((R)-Pantothenoyl)-L-cysteine => (R)-4'-Phosphopantothenoyl-L-cysteine. ATP + N-((R)-Pantothenoyl)-L-cysteine <=> ADP + (R)-4'-Phosphopantothenoyl-L-cysteine (R04391, EC 2.7.1.33). Catalysed by type II pantothenate kinase: I203_106488.
